Ether lipid metabolism in unclassified Muribaculaceae (metagenomic species pangenome msp_0857)
Subsystem of Gut microbiome atlas model msp_0857, a genome-scale metabolic model of unclassified Muribaculaceae (metagenomic species pangenome msp_0857). It holds 4 reactions.
The model file names no subsystems; reactions are grouped by the subsystem or pathway that their identifiers have in BiGG, VMH, KEGG or MetaCyc, so a group may be only a fragment of its pathway.

reaction | equation | compartment | EC | gene rule | PMID
rxn03077: 1-Alkyl-2-acetyl-sn-glycero-3-phosphocholine acetohydrolase | H2O + 2-Acetyl-1-alkyl-sn-glycero-3-phosphocholine -> Acetate + H+ + 1-Alkyl-sn-glycero-3-phosphocholine | cytosol | 3.1.1.47 | - | -
rxn06664: Acetyl-CoA:1-alkyl-sn-glycero-3-phosphate 2-O-acetyltransferase | Acyl-CoA + 1-Alkyl-sn-glycero-3-phosphate -> CoA + 2-Acyl-1-alkyl-sn-glycero-3-phosphate | cytosol | 2.3.1.51 | - | -
rxn07256: Plasmenylethanolamine 2-acylhydrolase | H2O + Plasmenylethanolamine -> Carboxylic acid + H+ + 1-Alkenylglycerophosphoethanolamine | cytosol | 3.1.1.4 | - | -
rxn07264: Plasmanylcholine 2-acylhydrolase | H2O + 1-Radyl-2-acyl-sn-glycero-3-phosphocholine -> Carboxylic acid + H+ + 1-Alkyl-sn-glycero-3-phosphocholine | cytosol | 3.1.1.4 | - | -